# Arginine biosynthesis - Eubacterium callanderi
KEGG pathway elm00220
Organism: Eubacterium callanderi (Prokaryotes > Bacteria > Clostridia > Eubacterium)
Projected from a reference pathway through KEGG orthologs, so not all of it need apply to this organism.
Class: Metabolism > Amino acid metabolism

[Ornithine biosynthesis, glutamate => ornithine (module M00028, complete in this genome)]
Step 1: L-Glutamate => N-Acetyl-L-glutamate. Acetyl-CoA + L-Glutamate <=> CoA + N-Acetyl-L-glutamate (R00259, EC 2.3.1.1). Catalysed by glutamate N-acetyltransferase / amino-acid N-acetyltransferase: ELI_2180; N-acetylglutamate synthase: ELI_2111.
Step 2: N-Acetyl-L-glutamate => N-Acetyl-L-glutamate 5-phosphate. ATP + N-Acetyl-L-glutamate <=> ADP + N-Acetyl-L-glutamate 5-phosphate (R02649, EC 2.7.2.8). Catalysed by acetylglutamate kinase: ELI_2181.
Step 3: N-Acetyl-L-glutamate 5-phosphate => N-Acetyl-L-glutamate 5-semialdehyde. N-Acetyl-L-glutamate 5-semialdehyde + Orthophosphate + NADP+ <=> N-Acetyl-L-glutamate 5-phosphate + NADPH + H+ (R03443, EC 1.2.1.38). Catalysed by N-acetyl-gamma-glutamyl-phosphate reductase: ELI_2179.
Step 4: N-Acetyl-L-glutamate 5-semialdehyde => N-Acetylornithine. N-Acetylornithine + 2-Oxoglutarate <=> N-Acetyl-L-glutamate 5-semialdehyde + L-Glutamate (R02283, EC 2.6.1.11). Catalysed by acetylornithine/N-succinyldiaminopimelate aminotransferase: ELI_2182.
Step 5: N-Acetylornithine <=> L-Ornithine. N-Acetylornithine + L-Glutamate <=> L-Ornithine + N-Acetyl-L-glutamate (R02282, EC 2.3.1.35). Catalysed by glutamate N-acetyltransferase / amino-acid N-acetyltransferase: ELI_2180.

[Arginine biosynthesis, ornithine => arginine (module M00844, complete in this genome)]
Step 1: Carbamoyl phosphate + L-Ornithine => L-Citrulline. Carbamoyl phosphate + L-Ornithine <=> Orthophosphate + L-Citrulline (R01398, EC 2.1.3.3). Catalysed by ornithine carbamoyltransferase: ELI_0592.
Step 2: L-Citrulline + L-Aspartate => N-(L-Arginino)succinate. ATP + L-Citrulline + L-Aspartate <=> AMP + Diphosphate + N-(L-Arginino)succinate (R01954, EC 6.3.4.5). Catalysed by argininosuccinate synthase: ELI_2178.
Step 3: N-(L-Arginino)succinate => L-Arginine + Fumarate. N-(L-Arginino)succinate <=> Fumarate + L-Arginine (R01086, EC 4.3.2.1). Catalysed by argininosuccinate lyase: ELI_2177.

[Ornithine-ammonia cycle (module M00978, partly present)]
Step 1: Ammonia => L-Glutamine. ATP + L-Glutamate + Ammonia <=> ADP + Orthophosphate + L-Glutamine (R00253, EC 6.3.1.2). Catalysed by glutamine synthetase: ELI_4195, ELI_4202.
Step 2: L-Glutamine => Carbamoyl phosphate. 2 ATP + L-Glutamine + HCO3- + H2O <=> 2 ADP + Orthophosphate + L-Glutamate + Carbamoyl phosphate (R00575, EC 6.3.5.5). Catalysed by carbamoyl-phosphate synthase large subunit: ELI_3885; carbamoyl-phosphate synthase small subunit: ELI_3886.
Step 3: Carbamoyl phosphate => L-Citrulline. Reaction R01398 (ELI_0592), as in step 1 of module M00844.
Step 4: L-Citrulline => N-(L-Arginino)succinate. Reaction R01954 (ELI_2178), as in step 2 of module M00844.
Step 5: N-(L-Arginino)succinate => L-Arginine. Reaction R01086 (ELI_2177), as in step 3 of module M00844.
Step 6: L-Arginine => CO2 + Ammonia. Reaction R13308. No gene is listed for this step.

[Further reactions]
* L-Glutamate <=> Ammonia. L-Glutamate + NAD+ + H2O <=> 2-Oxoglutarate + Ammonia + NADH + H+ (R00243, EC 1.4.1.2, 1.4.1.3). Catalysed by glutamate dehydrogenase: ELI_1049; glutamate dehydrogenase (NAD(P)+): ELI_0283.
* Ammonia <=> Carbamoyl phosphate. ATP + Ammonia + HCO3- <=> ADP + Carbamoyl phosphate + H2O (R00150, EC 2.7.2.2). Catalysed by carbamate kinase: ELI_2441.
* L-Glutamate <=> Ammonia. L-Glutamate + NADP+ + H2O <=> 2-Oxoglutarate + Ammonia + NADPH + H+ (R00248, EC 1.4.1.3). Catalysed by glutamate dehydrogenase (NAD(P)+): ELI_0283.
* L-Arginine <=> L-Citrulline. L-Arginine + H2O <=> L-Citrulline + Ammonia (R00552, EC 3.5.3.6). Catalysed by arginine deiminase: ELI_0588.
* L-Glutamine => Ammonia. L-Glutamine + H2O <=> L-Glutamate + Ammonia (R00256, EC 3.5.1.2, 6.3.5.5). Catalysed by glutaminase: ELI_2455; carbamoyl-phosphate synthase large subunit: ELI_3885; carbamoyl-phosphate synthase small subunit: ELI_3886.
* 2-Oxoglutarate => L-Glutamate. L-Alanine + 2-Oxoglutarate <=> Pyruvate + L-Glutamate (R00258, EC 2.6.1.2). Catalysed by alanine-synthesizing transaminase: ELI_1112.
* 2-Oxoglutarate => L-Glutamate. L-Aspartate + 2-Oxoglutarate <=> Oxaloacetate + L-Glutamate (R00355, EC 2.6.1.1). Catalysed by aspartate aminotransferase: ELI_0170, ELI_1218.

[Modules complete in this genome]
* Ornithine biosynthesis, glutamate => ornithine (M00028)
* Arginine biosynthesis, ornithine => arginine (M00844)
